# Lysine degradation - Rickettsia montanensis
KEGG pathway rmo00310
Organism: Rickettsia montanensis (Prokaryotes > Bacteria > Alphaproteobacteria > Rickettsia)
Genes are placed on KEGG's reference pathway by orthology. The organism may not use every step.
Class: Metabolism > Amino acid metabolism

## Reactions
- 5-Oxopentanoate <=> Glutarate. 5-Oxopentanoate + NAD+ + H2O <=> Glutarate + NADH + H+ (R02401, EC 1.2.1.20). Catalysed by succinate-semialdehyde dehydrogenase / glutarate-semialdehyde dehydrogenase: MCI_00220.
- Acetoacetyl-CoA => Acetyl-CoA. 2 Acetyl-CoA <=> CoA + Acetoacetyl-CoA (R00238, EC 2.3.1.9). Catalysed by acetyl-CoA C-acetyltransferase: MCI_02925.
- [Dihydrolipoyllysine-residue succinyltransferase] S-glutaryldihydrolipoyllysine => Glutaryl-CoA. Glutaryl-CoA + Enzyme N6-(dihydrolipoyl)lysine <=> CoA + [Dihydrolipoyllysine-residue succinyltransferase] S-glutaryldihydrolipoyllysine (R02571, EC 2.3.1.61). Catalysed by 2-oxoglutarate dehydrogenase E2 component (dihydrolipoamide succinyltransferase): MCI_05370.
- Enzyme N6-(dihydrolipoyl)lysine => Enzyme N6-(lipoyl)lysine. Enzyme N6-(dihydrolipoyl)lysine + NAD+ <=> Enzyme N6-(lipoyl)lysine + NADH + H+ (R07618, EC 1.8.1.4). Catalysed by dihydrolipoyl dehydrogenase: MCI_00970, MCI_03450.
